# Alanine, aspartate and glutamate metabolism - Flammeovirgaceae bacterium
KEGG pathway fbt00250
Organism: Flammeovirgaceae bacterium (Prokaryotes > Bacteria > Bacteroidota > unclassified Flammeovirgaceae)
Derived from the reference map by orthology, which does not show that the pathway is active here.
Class: Metabolism > Amino acid metabolism

Reactions
  Succinate semialdehyde => Succinate. Succinate semialdehyde + NAD+ + H2O <=> Succinate + NADH + H+ (R00713, EC 1.2.1.16). Catalysed by succinate-semialdehyde dehydrogenase / glutarate-semialdehyde dehydrogenase: D770_25975.
  Succinate semialdehyde => Succinate. Succinate semialdehyde + NADP+ + H2O <=> Succinate + NADPH + H+ (R00714, EC 1.2.1.16, 1.2.1.79). Catalysed by succinate-semialdehyde dehydrogenase / glutarate-semialdehyde dehydrogenase: D770_25975.
  L-Glutamate <=> Ammonia + 2-Oxoglutarate. L-Glutamate + NAD+ + H2O <=> 2-Oxoglutarate + Ammonia + NADH + H+ (R00243, EC 1.4.1.3). Catalysed by glutamate dehydrogenase (NAD(P)+): D770_03345, D770_13650.
  L-Glutamate <=> Ammonia + 2-Oxoglutarate. L-Glutamate + NADP+ + H2O <=> 2-Oxoglutarate + Ammonia + NADPH + H+ (R00248, EC 1.4.1.13, 1.4.1.3). Catalysed by glutamate dehydrogenase (NAD(P)+): D770_03345, D770_13650; glutamate synthase (NADPH) large chain: D770_25095; glutamate synthase (NADPH) small chain: D770_25100.
  L-Glutamine + 2-Oxoglutarate => L-Glutamate. 2 L-Glutamate + NADP+ <=> L-Glutamine + 2-Oxoglutarate + NADPH + H+ (R00114, EC 1.4.1.13). Catalysed by glutamate synthase (NADPH) large chain: D770_25095; glutamate synthase (NADPH) small chain: D770_25100.
  L-Glutamate => L-Glutamine. ATP + L-Glutamate + Ammonia <=> ADP + Orthophosphate + L-Glutamine (R00253, EC 6.3.1.2). Catalysed by glutamine synthetase: D770_09305.
  L-Glutamine => Ammonia + L-Glutamate. L-Glutamine + H2O <=> L-Glutamate + Ammonia (R00256, EC 3.5.1.2, 6.3.5.5). Catalysed by glutaminase: D770_10130, D770_25860; carbamoyl-phosphate synthase large subunit: D770_00825, D770_11180; carbamoyl-phosphate synthase small subunit: D770_09555.
  L-Glutamine => Carbamoyl phosphate. 2 ATP + L-Glutamine + HCO3- + H2O <=> 2 ADP + Orthophosphate + L-Glutamate + Carbamoyl phosphate (R00575, EC 6.3.5.5). Catalysed by carbamoyl-phosphate synthase large subunit: D770_00825, D770_11180; carbamoyl-phosphate synthase small subunit: D770_09555.
  2-Oxoglutaramate => 2-Oxoglutarate. 2-Oxoglutaramate + H2O <=> 2-Oxoglutarate + Ammonia (R00269, EC 3.5.1.3). Catalysed by omega-amidase: D770_12970.
  L-Glutamine => D-Glucosamine 6-phosphate. L-Glutamine + D-Fructose 6-phosphate <=> L-Glutamate + D-Glucosamine 6-phosphate (R00768, EC 2.6.1.16). Catalysed by glutamine---fructose-6-phosphate transaminase (isomerizing): D770_11010.
  L-Glutamine => 5-Phosphoribosylamine. 5-Phosphoribosylamine + Diphosphate + L-Glutamate <=> L-Glutamine + 5-Phospho-alpha-D-ribose 1-diphosphate + H2O (R01072, EC 2.4.2.14). Catalysed by amidophosphoribosyltransferase: D770_19705.
  (S)-1-Pyrroline-5-carboxylate <=> L-Glutamate. (S)-1-Pyrroline-5-carboxylate + NAD+ + 2 H2O <=> L-Glutamate + NADH + H+ (R00707, EC 1.2.1.88). Catalysed by 1-pyrroline-5-carboxylate dehydrogenase: D770_18005.
  (S)-1-Pyrroline-5-carboxylate <=> L-Glutamate. (S)-1-Pyrroline-5-carboxylate + NADP+ + 2 H2O <=> L-Glutamate + NADPH + H+ (R00708, EC 1.2.1.88). Catalysed by 1-pyrroline-5-carboxylate dehydrogenase: D770_18005.
  L-Alanine <=> Pyruvate. L-Alanine + 2-Oxoglutarate <=> Pyruvate + L-Glutamate (R00258, EC 2.6.1.2). Catalysed by alanine-synthesizing transaminase: D770_10295.
  Pyruvate => L-Alanine. L-Alanine + NAD+ + H2O <=> Pyruvate + Ammonia + NADH + H+ (R00396, EC 1.4.1.1). Catalysed by alanine dehydrogenase: D770_05625, D770_06275.
  2-Oxosuccinamate => Oxaloacetate. 2-Oxosuccinamate + H2O <=> Oxaloacetate + Ammonia (R00348, EC 3.5.1.3). Catalysed by omega-amidase: D770_12970.
  L-Aspartate <=> Oxaloacetate. L-Aspartate + 2-Oxoglutarate <=> Oxaloacetate + L-Glutamate (R00355, EC 2.6.1.1). Catalysed by aspartate aminotransferase: D770_10720.
  L-Aspartate => Oxaloacetate. L-Aspartate + H2O + Oxygen <=> Oxaloacetate + Ammonia + Hydrogen peroxide (R00357, EC 1.4.3.16). Catalysed by L-aspartate oxidase: D770_21250.
  L-Aspartate => L-Asparagine. ATP + L-Aspartate + Ammonia <=> AMP + Diphosphate + L-Asparagine (R00483, EC 6.3.1.1). Catalysed by aspartate--ammonia ligase: D770_21045.
  L-Asparagine => L-Aspartate. L-Asparagine + H2O <=> L-Aspartate + Ammonia (R00485, EC 3.5.1.1). Catalysed by L-asparaginase: D770_05660; L-asparaginase / beta-aspartyl-peptidase: D770_15550.
  L-Aspartate <=> L-Asparagine. ATP + L-Aspartate + L-Glutamine + H2O <=> AMP + Diphosphate + L-Asparagine + L-Glutamate (R00578, EC 6.3.5.4). Catalysed by asparagine synthase (glutamine-hydrolysing): D770_00800, D770_13580, D770_16340, D770_17670, asnB (D770_22355).
  L-Aspartate => N6-(1,2-Dicarboxyethyl)-AMP. GTP + IMP + L-Aspartate <=> GDP + Orthophosphate + N6-(1,2-Dicarboxyethyl)-AMP (R01135, EC 6.3.4.4). Catalysed by adenylosuccinate synthase: D770_21040.
  N6-(1,2-Dicarboxyethyl)-AMP => Fumarate. N6-(1,2-Dicarboxyethyl)-AMP <=> Fumarate + AMP (R01083, EC 4.3.2.2). Catalysed by adenylosuccinate lyase: D770_21510.
  L-Aspartate => N-Carbamoyl-L-aspartate. Carbamoyl phosphate + L-Aspartate <=> Orthophosphate + N-Carbamoyl-L-aspartate (R01397, EC 2.1.3.2). Catalysed by aspartate carbamoyltransferase catalytic subunit: pyrB (D770_19535).
  L-Aspartate => N-(L-Arginino)succinate. ATP + L-Citrulline + L-Aspartate <=> AMP + Diphosphate + N-(L-Arginino)succinate (R01954, EC 6.3.4.5). Catalysed by argininosuccinate synthase: D770_20780.
  N-(L-Arginino)succinate => Fumarate. N-(L-Arginino)succinate <=> Fumarate + L-Arginine (R01086, EC 4.3.2.1). Catalysed by argininosuccinate lyase: D770_20820.
